L-threonine biosynthesis in Paenibacillus riograndensis

Class: Amino-acid biosynthesis. Proteins placed by automatic annotation (unreviewed entries).

Sub-pathway: L-threonine from L-aspartate
Step 1 of 5: aspartate kinase (EC 2.7.2.4). Genes: AMQ84_24925 (A0A132TMH9), AMQ84_19055 (A0A132TUE5)
  L-aspartate + ATP = 4-phospho-L-aspartate + ADP [RHEA:23776]
Step 3 of 5: homoserine dehydrogenase (EC 1.1.1.3). Genes: AMQ84_05325 (A0A132U919)
  L-homoserine + NADP(+) = L-aspartate 4-semialdehyde + NADPH + H(+) [RHEA:15761]
Step 4 of 5: homoserine kinase (EC 2.7.1.39). Genes: thrB (AMQ84_05330, A0A132U8Q4)
  L-homoserine + ATP = O-phospho-L-homoserine + ADP + H(+) [RHEA:13985]
Step 5 of 5: threonine synthase (EC 4.2.3.1). Genes: AMQ84_23670 (A0A132TNS3)
  O-phospho-L-homoserine + H2O = L-threonine + phosphate [RHEA:10840]
